Path2Models BMID000000140588: Pentose and glucuronate interconversions
Organism: Frankia sp. (strain EAN1pec)
13 reactions and 29 genes.
The model assigns no subsystems; reactions are grouped by the KEGG pathway of their KEGG reaction, so a group may be only a fragment of its pathway. Arrows are two-way because the pipeline did not curate directions.

1. D-Ribulose-5-phosphate 3-epimerase (MNXR4653_i), EC 5.1.3.1
   D-xylulose 5-phosphate(2-) ⇌ D-ribulose 5-phosphate(2-)  (intracellular)
   Genes: Franean1_1721 or Franean1_2833 or MetaCyc_GHPI_1737_MONOMER or MetaCyc_GHPI_2853_MONOMER

2. beta-D-glucuronoside glucuronosohydrolase (MNXR59258_i), EC 3.2.1.31
   acceptor beta-D-glucuronoside + H2O ⇌ D-glucopyranuronate + a primary alcohol  (intracellular)
   Genes: Franean1_3195 or Franean1_3255

3. D-glucuronate aldose-ketose-isomerase (MNXR2849_i), EC 5.3.1.12
   D-glucopyranuronate ⇌ D-fructuronate  (intracellular)
   Genes: Franean1_3197

4. D-Mannonate:NAD+ 5-oxidoreductase (MNXR3421_i), EC 1.1.1.57
   H(+) + NADH(2-) + D-fructuronate ⇌ D-mannonate + NAD(+)  (intracellular)
   Genes: Franean1_3198

5. D-mannonate hydro-lyase (MNXR3617_i), EC 4.2.1.8
   H2O + 2-dehydro-3-deoxy-D-gluconate ⇌ D-mannonate  (intracellular)

6. UDP-glucose:NAD+ 6-oxidoreductase (MNXR24865_i), EC 1.1.1.22
   H2O + UDP-D-glucose(2-) + 2 NAD(+) ⇌ 3 H(+) + 2 NADH(2-) + UDP-alpha-D-glucuronate(3-)  (intracellular)
   Genes: Franean1_5905 or Franean1_6546 or Franean1_6677 or Franean1_7280 or MetaCyc_GHPI_2185_MONOMER or MetaCyc_GHPI_5932_MONOMER or MetaCyc_GHPI_6581_MONOMER or MetaCyc_GHPI_6714_MONOMER or MetaCyc_GHPI_7316_MONOMER

7. ATP:D-xylulose 5-phosphotransferase (MNXR35620_i), EC 2.7.1.17
   H(+) + D-xylulose 5-phosphate(2-) + ADP ⇌ ATP + D-Xylulose  (intracellular)
   Genes: Franean1_4666

8. D-xylose aldose-ketose-isomerase (MNXR32596_i), EC 5.3.1.5
   D-xylose ⇌ D-Xylulose  (intracellular)
   Genes: Franean1_0405 or Franean1_4665

9. UTP:alpha-D-glucose-1-phosphate uridylyltransferase (MNXR37123_i), EC 2.7.7.9
   H(+) + diphosphate(3-) + UDP-D-glucose(2-) ⇌ H(+) + UTP (3-) + alpha-D-glucose 1-phosphate(2-)  (intracellular)
   Genes: Franean1_0688 or MetaCyc_GHPI_697_MONOMER

10. D-Galacturonate aldose-ketose-isomerase (MNXR55612_i), EC 5.3.1.12
   D-Tagaturonate ⇌ alpha-D-galacturonate  (intracellular)
   Genes: Franean1_3197

11. ATP:L-xylulose 1-phosphotransferase (MNXR59298_i), EC 2.7.1.5
   ATP + L-Xylulose ⇌ ADP + L-Xylulose 1-phosphate  (intracellular)
   Genes: Franean1_4671

12. 2,5-dioxopentanoate:NADP+ 5-oxidoreductase (MNXR5727_i), EC 1.2.1.-, 1.2.1.26, 1.2.1.3
   H2O + NADP(+) + 2,5-dioxopentanoate ⇌ 2 H(+) + 2-oxoglutarate + NADPH  (intracellular)
   Genes: Franean1_2374 or Franean1_3699 or Franean1_4287 or Franean1_4733 or Franean1_6857 or Franean1_7185

13. D-altronate hydro-lyase (2-dehydro-3-deoxy-D-gluconate-forming) (MNXR686_i), EC 4.2.1.7
   H2O + 2-dehydro-3-deoxy-D-gluconate ⇌ D-altronate  (intracellular)